Glutathione biosynthesis in Methylomonas methanica MC09

Class: Sulfur metabolism. Proteins placed by automatic annotation (unreviewed entries).

Sub-pathway: glutathione from L-cysteine and L-glutamate
Step 1 of 2: glutamate--cysteine ligase (EC 6.3.2.2). Genes: gshA (Metme_3186, G0A4H0)
  L-cysteine + L-glutamate + ATP = gamma-L-glutamyl-L-cysteine + ADP + phosphate + H(+) [RHEA:13285]
Step 2 of 2: glutathione synthase (EC 6.3.2.3). Genes: gshB (Metme_0128, F9ZXZ9)
  gamma-L-glutamyl-L-cysteine + glycine + ATP = glutathione + ADP + phosphate + H(+) [RHEA:13557]
